Phosphatidylglycerol biosynthesis in Periweissella fabalis

Class: Phospholipid metabolism. Proteins placed by automatic annotation (unreviewed entries).

Sub-pathway: phosphatidylglycerol from CDP-diacylglycerol
Step 1 of 2: CDP-diacylglycerol--glycerol-3-phosphate 1-phosphatidyltransferase (EC 2.7.8.5). Genes: pgsA (HF964_05860, A0A7X6N1W7)
  a CDP-1,2-diacyl-sn-glycerol + sn-glycerol 3-phosphate = a 1,2-diacyl-sn-glycero-3-phospho-(1'-sn-glycero-3'-phosphate) + CMP + H(+) [RHEA:12593]
